Organism: Umezawaea tangerina. Proteins placed by automatic annotation (unreviewed entries).

Member: tRNA (guanine(46)-N(7))-methyltransferase (EC 2.1.1.33). Genes: trmB (CLV43_10167, A0A2T0TJC0)
  guanosine(46) in tRNA + S-adenosyl-L-methionine = N(7)-methylguanosine(46) in tRNA + S-adenosyl-L-homocysteine [RHEA:42708]

Pathway: N(7)-methylguanine-tRNA biosynthesis (trna modification) in Umezawaea tangerina.
